Pathway: Ribosome - Nonlabens dokdonensis
KEGG pathway ndo03010
Organism: Nonlabens dokdonensis (Prokaryotes > Bacteria > Bacteroidota > Nonlabens)
Genes are placed on KEGG's reference pathway by orthology. The organism may not use every step.
Class: Genetic Information Processing > Translation

[Genes]
- rpsA (DDD_3313): 30S ribosomal protein [K02945]
- rpsB (DDD_1048): ribosomal protein S2 [K02967]
- rpsC (DDD_0536): 30S ribosomal protein S3 [K02982]
- rpsD (DDD_0517): 30S ribosomal protein S4 [K02986]
- rpsE (DDD_0525): 30S ribosomal protein S5 [K02988]
- rpsF (DDD_2996): 30S ribosomal protein S6 [K02990]
- rpsG (DDD_0546): 30S ribosomal protein S7 [K02992]
- rpsH (DDD_0528): 30S ribosomal protein S8 [K02994]
- rpsI (DDD_1047): 30S ribosomal protein S9 [K02996]
- rpsJ (DDD_0544): 30S ribosomal protein S10 [K02946]
- rpsK (DDD_0518): 30S ribosomal protein S11 [K02948]
- DDD_0547: 30S ribosomal protein S12 [K02950]
- rpsM (DDD_0519): 30S ribosomal protein S13 [K02952]
- rpsN (DDD_0529): ribosomal protein S14 [K02954]
- rpsO (DDD_1894): 30S ribosomal protein S15 [K02956]
- rpsP (DDD_0890): 30S ribosomal protein S16 [K02959]
- rpsQ (DDD_0533): 30S ribosomal protein S17 [K02961]
- rpsR (DDD_2997): ribosomal protein S18 [K02963]
- rpsS (DDD_0538): 30S ribosomal protein S19 [K02965]
- rpsT (DDD_2108): 30S ribosomal protein S20 [K02968]
- rpsU (DDD_2069): 30S ribosomal protein S21 [K02970]
- rplA (DDD_2075): ribosomal protein L1 [K02863]
- rplB (DDD_0539): 50S ribosomal protein L2 [K02886]
- rplC (DDD_0542): 50S ribosomal protein L3 [K02906]
- rplD (DDD_0541): 50S ribosomal protein L4 [K02926]
- rplE (DDD_0530): 50S ribosomal protein L5 [K02931]
- rplF (DDD_0527): 50S ribosomal protein L6 [K02933]
- rplL (DDD_2077): 50S ribosomal protein L7/L12 [K02935]
- rplI (DDD_2998): ribosomal protein L9 [K02939]
- rplJ (DDD_2076): RplJ, ribosomal protein L10 [K02864]
- rplK (DDD_2074): 50S ribosomal protein L11 [K02867]
- rplM (DDD_1046): 50S ribosomal protein L13 [K02871]
- rplN (DDD_0532): 50S ribosomal protein L14 [K02874]
- rplO (DDD_0523): 50S ribosomal protein L15 [K02876]
- rplP (DDD_0535): 50S ribosomal protein L16 [K02878]
- rplQ (DDD_0515): 50S ribosomal protein L17 [K02879]
- rplR (DDD_0526): putative 50S ribosomal protein L18 [K02881]
- rplS (DDD_0126): 50S ribosomal protein L19 [K02884]
- rplT (DDD_0228): 50S ribosomal protein L20 [K02887]
- rplU (DDD_1611): 50S ribosomal protein L21 [K02888]
- rplV (DDD_0537): 50S ribosomal protein L22 [K02890]
- rplW (DDD_0540): 50S ribosomal protein L23 [K02892]
- rplX (DDD_0531): 50S ribosomal protein L24 [K02895]
- ctc (DDD_1000): ribosomal protein L25/general stress protein Ctc [K02897]
- rpmA (DDD_1612): 50S ribosomal protein L27 [K02899]
- rpmB (DDD_2249): ribosomal protein L28 [K02902]
- rpmC (DDD_0534): 50S ribosomal protein L29 [K02904]
- rpmD (DDD_0524): 50S ribosomal protein L30 [K02907]
- rpmE2 (DDD_3244): 50S ribosomal protein L31 [K02909]
- rpmF (DDD_1228): 50S ribosomal protein L32 (Ribosomal protein I) [K02911]
- rpmG (DDD_2250): 50S ribosomal protein L33 [K02913]
- DDD_3273: hypothetical protein [K02914]
- rpmI (DDD_0229): 50S ribosomal protein L35 [K02916]
- DDD_0520: ribosomal protein L36 [K02919]
- DDD_r0001: 16S ribosomal RNA [K01977]
- DDD_r0004: 16S ribosomal RNA [K01977]
- DDD_r0002: 23S ribosomal RNA [K01980]
- DDD_r0005: 23S ribosomal RNA [K01980]
- DDD_r0003: 5S ribosomal RNA [K01985]
- DDD_r0006: 5S ribosomal RNA [K01985]
